Glycerophospholipid metabolism in Liquorilactobacillus hordei DSM 19519

Class: Membrane lipid metabolism. Proteins placed by automatic annotation (unreviewed entries).

Member: glycerol-3-phosphate dehydrogenase [NAD(P)(+)] (EC 1.1.1.94); glycerol-3-phosphate dehydrogenase (NAD(+)) (EC 1.1.1.8). Genes: gpsA (FC92_GL000510, A0A0R1MNK0)
  sn-glycerol 3-phosphate + NAD(+) = dihydroxyacetone phosphate + NADH + H(+) [RHEA:11092]
  sn-glycerol 3-phosphate + NADP(+) = dihydroxyacetone phosphate + NADPH + H(+) [RHEA:11096]
